Selenocysteinyl-tRNA(Sec) biosynthesis in Allobranchiibius huperziae

Class: Aminoacyl-tRNA biosynthesis. Proteins placed by automatic annotation (unreviewed entries).

Sub-pathway: L-seryl-tRNA(Sec) from L-serine and tRNA(Sec)
Step 1 of 1: serine--tRNA ligase (EC 6.1.1.11). Genes: serS (HNR15_000104, A0A853DDX7)
  tRNA(Ser) + L-serine + ATP = L-seryl-tRNA(Ser) + AMP + diphosphate + H(+) [RHEA:12292]
  tRNA(Sec) + L-serine + ATP = L-seryl-tRNA(Sec) + AMP + diphosphate + H(+) [RHEA:42580]
